# Butanoate metabolism - Meriones unguiculatus (Mongolian gerbil)
KEGG pathway mun00650
Organism: Meriones unguiculatus (Mongolian gerbil) (Eukaryotes > Animals > Mammals > Rodents)
Genes are placed on KEGG's reference pathway by orthology. The organism may not use every step.
Class: Metabolism > Carbohydrate metabolism

GABA (gamma-Aminobutyrate) shunt (module M00027, complete in this genome):
(1) L-Glutamate => 4-Aminobutanoate. L-Glutamate <=> 4-Aminobutanoate + CO2 (R00261, EC 4.1.1.15). Catalysed by glutamate decarboxylase: Gad1 (110549838), Gad2 (110565931).
(2) 4-Aminobutanoate <=> Succinate semialdehyde. 4-Aminobutanoate + 2-Oxoglutarate <=> Succinate semialdehyde + L-Glutamate (R01648, EC 2.6.1.19). Catalysed by 4-aminobutyrate aminotransferase / (S)-3-amino-2-methylpropionate transaminase: Abat (110553199).
(3) Succinate semialdehyde => Succinate. Succinate semialdehyde + NAD+ + H2O <=> Succinate + NADH + H+ (R00713, EC 1.2.1.24). Catalysed by succinate-semialdehyde dehydrogenase: Aldh5a1 (110551066).

Ketone body biosynthesis, acetyl-CoA => acetoacetate/3-hydroxybutyrate/acetone (module M00088, partly present):
(1) Acetyl-CoA <=> Acetoacetyl-CoA. 2 Acetyl-CoA <=> CoA + Acetoacetyl-CoA (R00238, EC 2.3.1.9). Catalysed by acetyl-CoA C-acetyltransferase: Acat2 (110547890), Acat1 (110549483).
(2) Acetoacetyl-CoA + Acetyl-CoA => (S)-3-Hydroxy-3-methylglutaryl-CoA. (S)-3-Hydroxy-3-methylglutaryl-CoA + CoA <=> Acetyl-CoA + H2O + Acetoacetyl-CoA (R01978, EC 2.3.3.10). Catalysed by hydroxymethylglutaryl-CoA synthase: Hmgcs2 (110545910), Hmgcs1 (110556392).
(3) (S)-3-Hydroxy-3-methylglutaryl-CoA => Acetoacetate + Acetyl-CoA. (S)-3-Hydroxy-3-methylglutaryl-CoA <=> Acetyl-CoA + Acetoacetate (R01360, EC 4.1.3.4). Catalysed by hydroxymethylglutaryl-CoA lyase: Hmgcl (110545407), Hmgcll1 (110563621).
(4) Acetoacetate <=> (R)-3-Hydroxybutanoate. (R)-3-Hydroxybutanoate + NAD+ <=> Acetoacetate + NADH + H+ (R01361, EC 1.1.1.30). Catalysed by 3-hydroxybutyrate dehydrogenase: Bdh1 (110553291).
(5) From the product of step 3: Acetoacetate => Acetone. Reaction R01366. No gene is listed for this step.

Further reactions:
- Acetoacetate <=> Acetoacetyl-CoA. Succinyl-CoA + Acetoacetate <=> Succinate + Acetoacetyl-CoA (R00410, EC 2.8.3.5). Catalysed by 3-oxoacid CoA-transferase: 110549954, Oxct1 (110563144), 132653008.
- Acetoacetate => Acetoacetyl-CoA. ATP + Acetoacetate + CoA <=> AMP + Diphosphate + Acetoacetyl-CoA (R01357, EC 6.2.1.16). Catalysed by acetoacetyl-CoA synthetase: Aacs (110554561).
- Butanoyl-CoA => Crotonoyl-CoA. Butanoyl-CoA + FAD <=> FADH2 + Crotonoyl-CoA (R01175, EC 1.3.8.1). Catalysed by butyryl-CoA dehydrogenase: Acads (110545603).
- Butanoic acid => Butanoyl-CoA. ATP + Butanoic acid + CoA <=> AMP + Diphosphate + Butanoyl-CoA (R01176, EC 6.2.1.2). Catalysed by medium-chain acyl-CoA synthetase: Acsm3 (110547853), Acsm4 (110547856), 110558215, Acsm5 (110558219); medium-chain acyl-CoA ligase / lipoate-activating enzyme: Acsm1 (110547837).
- Crotonoyl-CoA <=> (S)-3-Hydroxybutanoyl-CoA. (S)-3-Hydroxybutanoyl-CoA <=> Crotonoyl-CoA + H2O (R03026, EC 4.2.1.17). Catalysed by enoyl-CoA hydratase: Echs1 (110549035); enoyl-CoA hydratase / 3-hydroxyacyl-CoA dehydrogenase / 3,2-trans-enoyl-CoA isomerase: Ehhadh (110561900); enoyl-CoA hydratase / long-chain 3-hydroxyacyl-CoA dehydrogenase: Hadha (110547680).
- (S)-3-Hydroxybutanoyl-CoA <=> Acetoacetyl-CoA. (S)-3-Hydroxybutanoyl-CoA + NAD+ <=> Acetoacetyl-CoA + NADH + H+ (R01975, EC 1.1.1.35). Catalysed by 3-hydroxyacyl-CoA dehydrogenase: Hadh (110553441); enoyl-CoA hydratase / 3-hydroxyacyl-CoA dehydrogenase / 3,2-trans-enoyl-CoA isomerase: Ehhadh.
- 2-Oxoglutarate => 2-Hydroxyglutarate. 2-Hydroxyglutarate + FAD <=> 2-Oxoglutarate + FADH2 (R03534, EC 1.1.99.2). Catalysed by 2-hydroxyglutarate dehydrogenase: L2hgdh (110556911).

Modules complete in this genome:
- GABA (gamma-Aminobutyrate) shunt (M00027)
